# Styrene degradation - Nocardioides coralli
KEGG pathway ncq00643
Organism: Nocardioides coralli (Prokaryotes > Bacteria > Actinomycetota > Nocardioides)
The steps and any description are KEGG's general ones. This genome's genes are matched to them by orthology.
Class: Metabolism > Xenobiotics biodegradation and metabolism

Reactions
Homogentisate => 4-Maleylacetoacetate. Homogentisate + Oxygen <=> 4-Maleylacetoacetate (R02519, EC 1.13.11.5). Catalysed by homogentisate 1,2-dioxygenase: K6T13_02115.
4-Fumarylacetoacetate => Fumarate + Acetoacetate. Acetoacetate + Fumarate <=> 4-Fumarylacetoacetate + H2O (R01364, EC 3.7.1.2). Catalysed by fumarylacetoacetase: fahA (K6T13_02080).
Acrylamide => Acrylic acid. Acrylic acid + Ammonia <=> Acrylamide + H2O (R05551, EC 3.5.1.4). Catalysed by amidase: K6T13_02140, K6T13_05180, K6T13_13355.
2-Phenylacetamide => Phenylacetic acid. 2-Phenylacetamide + H2O <=> Phenylacetic acid + Ammonia (R02540, EC 3.5.1.4). Catalysed by amidase: K6T13_02140, K6T13_05180, K6T13_13355.
